Organism: Tenderia electrophaga (SeqCode). Proteins placed by automatic annotation (unreviewed entries).

Sub-pathway: chorismate from D-erythrose 4-phosphate and phosphoenolpyruvate
Step 2 of 7: 3-dehydroquinate synthase (EC 4.2.3.4). Genes: aroB (Tel_14160, A0A0S2TGB6)
  7-phospho-2-dehydro-3-deoxy-D-arabino-heptonate = 3-dehydroquinate + phosphate [RHEA:21968]
Step 3 of 7: 3-dehydroquinate dehydratase (EC 4.2.1.10). Genes: aroQ (Tel_02625, A0A0S2TAD4)
  3-dehydroquinate = 3-dehydroshikimate + H2O [RHEA:21096]
Step 4 of 7: shikimate dehydrogenase (NADP(+)) (EC 1.1.1.25). Genes: aroE (Tel_02245, A0A0S2TAA5)
  shikimate + NADP(+) = 3-dehydroshikimate + NADPH + H(+) [RHEA:17737]
Step 5 of 7: shikimate kinase (EC 2.7.1.71). Genes: aroK (Tel_14165, A0A0S2TGC1)
  shikimate + ATP = 3-phosphoshikimate + ADP + H(+) [RHEA:13121]
Step 6 of 7: 3-phosphoshikimate 1-carboxyvinyltransferase (EC 2.5.1.19). Genes: aroA (Tel_08495, A0A0S2TDH4)
  3-phosphoshikimate + phosphoenolpyruvate = 5-O-(1-carboxyvinyl)-3-phosphoshikimate + phosphate [RHEA:21256]
Step 7 of 7: chorismate synthase (EC 4.2.3.5). Genes: aroC (Tel_10510, A0A0S2TEK8)
  5-O-(1-carboxyvinyl)-3-phosphoshikimate = chorismate + phosphate [RHEA:21020]

Pathway: chorismate biosynthesis (metabolic intermediate biosynthesis) in Tenderia electrophaga (SeqCode).
